# MLOC_6534 targets

Organism: Hordeum vulgare
Source: PlantRegMap
Method: promoter scan with the factor's binding motif, no further support

Genes with the motif in their promoter (344):
MLOC_10182, MLOC_10229, MLOC_10243, MLOC_10770, MLOC_11694, MLOC_11773, MLOC_11832, MLOC_11868, MLOC_11873, MLOC_12359, MLOC_12464, MLOC_12843, MLOC_12962, MLOC_1299, MLOC_13898, MLOC_13943, MLOC_14001, MLOC_14041, MLOC_14045, MLOC_14214, MLOC_14235, MLOC_14280, MLOC_14345, MLOC_14372, MLOC_14782,
MLOC_14837, MLOC_14996, MLOC_14997, MLOC_15021, MLOC_15070, MLOC_15305, MLOC_15459, MLOC_15537, MLOC_15546, MLOC_15585, MLOC_16005, MLOC_16007, MLOC_16743, MLOC_17010, MLOC_17216, MLOC_17303, MLOC_1740, MLOC_17510, MLOC_17519, MLOC_17603, MLOC_17926, MLOC_18109, MLOC_18267, MLOC_18360, MLOC_18410,
MLOC_18927, MLOC_19025, MLOC_19415, MLOC_19453, MLOC_19475, MLOC_19564, MLOC_19653, MLOC_20288, MLOC_20636, MLOC_2078, MLOC_21266, MLOC_21379, MLOC_21681, MLOC_21771, MLOC_21885, MLOC_22590, MLOC_22626, MLOC_22824, MLOC_2445, MLOC_25632, MLOC_25706, MLOC_26318, MLOC_26641, MLOC_26911, MLOC_26912,
MLOC_2726, MLOC_27297, MLOC_27721, MLOC_28269, MLOC_28913, MLOC_30801, MLOC_31293, MLOC_32043, MLOC_32859, MLOC_32955, MLOC_3420, MLOC_34200, MLOC_34332, MLOC_3458, MLOC_34670, MLOC_34709, MLOC_34798, MLOC_34838, MLOC_36574, MLOC_36714, MLOC_3686, MLOC_36945, MLOC_37132, MLOC_37236, MLOC_37380,
MLOC_37766, MLOC_38345, MLOC_3858, MLOC_38604, MLOC_38747, MLOC_38762, MLOC_38921, MLOC_3926, MLOC_39423, MLOC_39486, MLOC_39638, MLOC_3985, MLOC_4008, MLOC_4043, MLOC_41902, MLOC_4294, MLOC_43135, MLOC_43672, MLOC_43888, MLOC_43900, MLOC_43901, MLOC_44142, MLOC_4430, MLOC_44524, MLOC_44654,
MLOC_44740, MLOC_45419, MLOC_45667, MLOC_48910, MLOC_4942, MLOC_49455, MLOC_50064, MLOC_50117, MLOC_5034, MLOC_50694, MLOC_50938, MLOC_50991, MLOC_51295, MLOC_51702, MLOC_51757, MLOC_51885, MLOC_51943, MLOC_52027, MLOC_52405, MLOC_5261, MLOC_52730, MLOC_52894, MLOC_52930, MLOC_5294, MLOC_53186,
MLOC_53242, MLOC_5373, MLOC_53828, MLOC_53864, MLOC_53891, MLOC_54094, MLOC_54117, MLOC_5442, MLOC_54510, MLOC_54511, MLOC_54582, MLOC_54778, MLOC_54940, MLOC_55203, MLOC_55337, MLOC_55553, MLOC_55574, MLOC_55591, MLOC_55817, MLOC_55830, MLOC_55833, MLOC_55886, MLOC_5597, MLOC_56043, MLOC_56336,
MLOC_56415, MLOC_56472, MLOC_56477, MLOC_56527, MLOC_56598, MLOC_56713, MLOC_56980, MLOC_57263, MLOC_57281, MLOC_57282, MLOC_57947, MLOC_58126, MLOC_58199, MLOC_58228, MLOC_58237, MLOC_58472, MLOC_58478, MLOC_58483, MLOC_58623, MLOC_58868, MLOC_59085, MLOC_59439, MLOC_59489, MLOC_59724, MLOC_59731,
MLOC_59959, MLOC_60037, MLOC_60461, MLOC_6055, MLOC_60553, MLOC_60720, MLOC_60784, MLOC_60972, MLOC_61116, MLOC_6125, MLOC_61260, MLOC_61270, MLOC_61424, MLOC_61459, MLOC_61472, MLOC_61496, MLOC_61601, MLOC_6179, MLOC_61988, MLOC_62356, MLOC_62499, MLOC_62569, MLOC_62725, MLOC_63136, MLOC_63395,
MLOC_63402, MLOC_63506, MLOC_63525, MLOC_63554, MLOC_63770, MLOC_63867, MLOC_63939, MLOC_64225, MLOC_64235, MLOC_64416, MLOC_64491, MLOC_64556, MLOC_64684, MLOC_64806, MLOC_64975, MLOC_6508, MLOC_6525, MLOC_65327, MLOC_65342, MLOC_65640, MLOC_65648, MLOC_6571, MLOC_66006, MLOC_66019, MLOC_66080,
MLOC_66368, MLOC_66382, MLOC_66389, MLOC_66686, MLOC_66712, MLOC_66719, MLOC_66918, MLOC_67041, MLOC_67144, MLOC_67307, MLOC_67371, MLOC_67444, MLOC_67715, MLOC_67854, MLOC_67931, MLOC_68022, MLOC_68045, MLOC_68062, MLOC_68388, MLOC_68593, MLOC_68973, MLOC_69219, MLOC_69255, MLOC_69454, MLOC_69485,
MLOC_6973, MLOC_69888, MLOC_70330, MLOC_70436, MLOC_70507, MLOC_70745, MLOC_70877, MLOC_70886, MLOC_70988, MLOC_7100, MLOC_71188, MLOC_71397, MLOC_71455, MLOC_7153, MLOC_71613, MLOC_71857, MLOC_71858, MLOC_72252, MLOC_72499, MLOC_72586, MLOC_72783, MLOC_7297, MLOC_73052, MLOC_73145, MLOC_73465,
MLOC_73581, MLOC_7371, MLOC_73983, MLOC_7399, MLOC_74098, MLOC_74171, MLOC_74485, MLOC_74495, MLOC_74606, MLOC_74926, MLOC_75113, MLOC_75135, MLOC_75294, MLOC_75429, MLOC_7595, MLOC_76396, MLOC_77219, MLOC_7731, MLOC_77690, MLOC_77836, MLOC_77928, MLOC_78066, MLOC_7844, MLOC_7881, MLOC_78896,
MLOC_79632, MLOC_79641, MLOC_79666, MLOC_80310, MLOC_80427, MLOC_80476, MLOC_80756, MLOC_80830, MLOC_80839, MLOC_80902, MLOC_8121, MLOC_81254, MLOC_81416, MLOC_81745, MLOC_81863, MLOC_82016, MLOC_8700, MLOC_9102, MLOC_9840
